Trehalose biosynthesis in Flaviaestuariibacter flavus

Class: Glycan biosynthesis. Proteins placed by automatic annotation (unreviewed entries).

Other members. Genes: treZ (EPD60_01700, A0A4R1BPK5)
